# SLC3A2/4F2hc Y+L amino acid transporter 1

Organism: Mus musculus

## Subunits
Y+L amino acid transporter 1 (Slc7a7, UniProt Q9QWS1). Involved in the sodium-independent uptake of dibasic amino acids and sodium-dependent uptake of some neutral amino acids. Requires coexpression with SLC3A2/4F2hc to mediate the uptake of arginine, leucine and glutamine. Plays a role in nitric oxide synthesis via transport of L-arginine, and is involved in the transport of L-arginine in monocytes.
4F2 cell-surface antigen heavy chain (Slc3a2, UniProt Q54AH5). Required for the function of light chain amino-acid transporters. Involved in sodium-independent, high-affinity transport of large neutral amino acids such as phenylalanine, tyrosine, leucine, arginine and tryptophan. Involved in guiding and targeting of LAT1 and LAT2 to the plasma membrane. When associated with SLC7A6 or SLC7A7 acts as an arginine/glutamine exchanger, following an antiport mechanism for amino acid transport, influencing arginine release in exchange for extracellular amino acids. Plays a role in nitric oxide synthesis in human umbilical vein endothelial cells (HUVECs) via transport of L-arginine. Required for normal and neoplastic cell growth. When associated with SLC7A5/LAT1, is also involved in the transport of L-DOPA across the blood-brain barrier, and that of thyroid hormones triiodothyronine (T3) and thyroxine (T4) across the cell membrane in tissues such as placenta. Involved in the uptake of methylmercury (MeHg) when administered as the L-cysteine or D,L-homocysteine complexes, and hence plays a role in metal ion homeostasis and toxicity. When associated with SLC7A5 or SLC7A8, involved in the cellular activity of small molecular weight nitrosothiols, via the stereoselective transport of L-nitrosocysteine (L-CNSO) across the transmembrane. Together with ICAM1, regulates the transport activity LAT2 in polarized intestinal cells, by generating and delivering intracellular signals. When associated with SLC7A5, plays an important role in transporting L-leucine from the circulating blood to the retina across the inner blood-retinal barrier. When associated with LAPTM4B, recruits SLC3A2 and SLC7A5 to lysosomes to promote leucine uptake into these organelles and is required for mTORC1 activation (By similarity).

## Transport
L-Amino acid: Cytosol => Extracellular Space; Sodium: Cytosol => Extracellular Space; transporter in Cell Membrane